pyrimidine deoxyribonucleosides salvage

Organism: Brassica rapa FPsc
Source: Brapa_FPscCyc table of 20180702 (computationally predicted pathway/genome database)

Identifier: PWY-7199
Pathway class: Pyrimidine Nucleotide Salvage
Part of: superpathway of pyrimidine deoxyribonucleoside salvage
Linked pathways: dTMP -> pyrimidine deoxyribonucleotide phosphorylation; dCMP -> pyrimidine deoxyribonucleotide phosphorylation
Evidence in the reference record: computational

Summary (from the reference record of this pathway):
General Background Deoxyribonucleotides are synthesised de novo at the diphosphate level through reduction of the 2’-hydroxyl group of the corresponding ribonucleotides (see pyrimidine deoxyribonucleotides de novo biosynthesis I). This reduction is mediated by the key enzyme ribonucleoside-diphosphate reductase. The de novo synthesis of ribonucleotides is very expensive, and organisms have adapted to salvage potential precursors from their environment. Since nucleotides can not be imported into the cell due to the negative charge of the phosphate groups, salvage is limited to free bases and nucleosides. Salvage is very important for many types of organisms and cells. It has been shown that in quiescent or terminally differentiated mammalian cells, resting in the G0 phase, ribonucleotide reductase is not produced due to a block during transcription and the cells rely on salvage for deoxyribonucleotides for DNA repair [PMID 3044582, 1696835]. Similarly, the salvage pathway is the sole provider of deoxyribonucleotides to be used in DNA repair or mitochondrial DNA replication in G1 cells. Studies with the plant Arabidopsis thaliana showed that uracil salvage is necessary for early development [PMID 19563437] and that uridine salvage plays a crucial role in photoassimilate allocation and partioning [PMID 21828290]. The deoxyribonucleosides enter through the cell membrane by facilitated diffusion via a low affinity, high capacity, non-concentrative nucleoside carrier protein with a wide specificity, possessed by almost all animal cells [PMID 3048401]. The next step in the salvage pathway is the phosphorylation of the nucleosides to monophosphates. Once phosphorylation occurs, the nucleotides are trapped intracellularly due to their negative charge. About This Pathway Deoxyribonucleoside kinases salvage deoxyribonucleosides by phosphorylating them at the 5' position. The key enzymes in the salvage of pyrimidine deoxyribonucleosides are thymidine kinase (EC 2.7.1.21) (which also phosphorylates deoxyuridine) and deoxycytidine kinase (EC 2.7.1.74). This salvage pathway is well characterized in bacteria [PMID 402352], mammals [PMID 7494863], and plants [PMID 22897443]. Mammalian cells contain both of these kinases. In humans deoxycytidine kinase is encoded by the DCK gene, while two isozymes, encoded by TK1 and TK2, catalyze thymidine kinase activity [PMID 6281270, 8380161]. Arabidopsis thaliana posseses two thymidine kinase genes (TK1a and TK1b), and a broad substrate range deoxynucleoside kinase encoded by a single DNK gene that can phosphorylate both 2'-deoxyuridine and 2'-deoxycytidine [PMID 22897443]. Most eubacteria also employ this salvage pathway. However, some organisms, including Escherichia coli and Salmonella enterica enterica serovar Typhi, lack the enzyme that phosphorylates deoxycytidine. The yeast Saccharomyces cerevisiae does not have any deoxyribonucleoside kinases, and thus does not possess this pathway. In addition to these two kinases, the pathway also shows how 2'-deoxycytidine can be salvaged for the synthesis of deoxythymidine nucleotides. This is enabled by deamination to 2'-deoxyuridine, followed by phosphorylation by thymidine kinase to form dUMP. The latter can be converted directly to dTMP by the action of thymidylate synthase (EC 2.1.1.45).

Steps:
1. H+ + H2O + 2'-deoxycytidine => 2'-deoxyuridine + ammonium (EC 3.5.4.5; CYTIDEAM-RXN)
   enzyme: deoxycytidine deaminase, encoded by Brara.A02331, Brara.G00073, Brara.K00885, Brara.K00886
2. 2'-deoxyuridine + ATP => H+ + dUMP + ADP (EC 2.7.1.145, 2.7.1.21; DURIDKI-RXN)
   enzyme: deoxyuridine kinase, encoded by Brara.A03587, Brara.B01994, Brara.B02889, Brara.C04195, Brara.G03097, Brara.H00549
3. a 5,10-methylenetetrahydrofolate + dUMP => dTMP + a 7,8-dihydrofolate (EC 2.1.1.45; THYMIDYLATESYN-RXN)
   enzyme: thymidylate synthase, encoded by Brara.A00366, Brara.C02498, Brara.C04141, Brara.K00342
4. thymidine + ATP => H+ + dTMP + ADP (EC 2.7.1.145, 2.7.1.21; THYKI-RXN)
   enzyme: thymidine kinase, encoded by Brara.A03587, Brara.C04195, Brara.E03168, Brara.H00549
5. 2'-deoxycytidine + a nucleoside triphosphate => dCMP + a nucleoside diphosphate + H+ (EC 2.7.1.74; DEOXYCYTIDINE-KINASE-RXN)
   enzyme: 2'-deoxycytidine kinase, encoded by Brara.B01994, Brara.B02889, Brara.G03097
   follows step 1

Genes (15): Brara.A02331, Brara.G00073, Brara.K00885, Brara.K00886, Brara.A03587, Brara.B01994, Brara.B02889, Brara.C04195, Brara.G03097, Brara.H00549, Brara.A00366, Brara.C02498, Brara.C04141, Brara.K00342, Brara.E03168
